A KEGG organism pathway
Organism: Flavobacterium oryzagri (Prokaryotes > Bacteria > Bacteroidota > Flavobacterium)
Projected from a reference pathway through KEGG orthologs, so not all of it need apply to this organism.
Only part of this genome's gene assignments is listed here.

[Reactions]
* L-Methionine => S-Adenosyl-L-methionine. Orthophosphate + Diphosphate + S-Adenosyl-L-methionine <=> ATP + L-Methionine + H2O (R00177, EC 2.5.1.6). Catalysed by S-adenosylmethionine synthetase: metK (SCB73_09265).

This pathway is Biosynthesis of various plant secondary metabolites - Flavobacterium oryzagri.
KEGG pathway flk00999
Class: Metabolism > Biosynthesis of other secondary metabolites
